Receptor: PCDHB4
Organism: Ovis aries

Ligands in cell-cell communication lists:
1. PCDHB4: listed by ConnectomeDB2025; inferred from the human pair; PMID 25171406